Purine metabolism - Streptomyces dangxiongensis
KEGG pathway sdd00230
Organism: Streptomyces dangxiongensis (Prokaryotes > Bacteria > Actinomycetota > Streptomyces)
Derived from the reference map by orthology, which does not show that the pathway is active here.
Class: Metabolism > Nucleotide metabolism

De novo purine biosynthesis, PRPP + glutamine => IMP (module M00048, complete in this genome):
(1) 5-Phospho-alpha-D-ribose 1-diphosphate + L-Glutamine => 5-Phosphoribosylamine. 5-Phosphoribosylamine + Diphosphate + L-Glutamate <=> L-Glutamine + 5-Phospho-alpha-D-ribose 1-diphosphate + H2O (R01072, EC 2.4.2.14). Catalysed by amidophosphoribosyltransferase: D9753_18565.
(2) 5-Phosphoribosylamine => 5'-Phosphoribosylglycinamide. ATP + 5-Phosphoribosylamine + Glycine <=> ADP + Orthophosphate + 5'-Phosphoribosylglycinamide (R04144, EC 6.3.4.13). Catalysed by phosphoribosylamine---glycine ligase: purD (D9753_18470).
(3) 5'-Phosphoribosylglycinamide => 5'-Phosphoribosyl-N-formylglycinamide. 10-Formyltetrahydrofolate + 5'-Phosphoribosylglycinamide <=> Tetrahydrofolate + 5'-Phosphoribosyl-N-formylglycinamide (R04325, EC 2.1.2.2). Catalysed by phosphoribosylglycinamide formyltransferase 1: D9753_13830.
(4) 5'-Phosphoribosyl-N-formylglycinamide => 2-(Formamido)-N1-(5'-phosphoribosyl)acetamidine. ATP + 5'-Phosphoribosyl-N-formylglycinamide + L-Glutamine + H2O <=> ADP + Orthophosphate + 2-(Formamido)-N1-(5'-phosphoribosyl)acetamidine + L-Glutamate (R04463, EC 6.3.5.3). Catalysed by phosphoribosylformylglycinamidine synthase subunit PurS: purS (D9753_18535); phosphoribosylformylglycinamidine synthase subunit PurQ / glutaminase: purQ (D9753_18540); phosphoribosylformylglycinamidine synthase subunit PurL: purL (D9753_18545).
(5) 2-(Formamido)-N1-(5'-phosphoribosyl)acetamidine => Aminoimidazole ribotide. ATP + 2-(Formamido)-N1-(5'-phosphoribosyl)acetamidine <=> ADP + Orthophosphate + Aminoimidazole ribotide (R04208, EC 6.3.3.1). Catalysed by phosphoribosylformylglycinamidine cyclo-ligase: D9753_18570.
(6) Aminoimidazole ribotide => 5-Carboxyamino-1-(5-phospho-D-ribosyl)imidazole. ATP + Aminoimidazole ribotide + HCO3- <=> ADP + Orthophosphate + 5-Carboxyamino-1-(5-phospho-D-ribosyl)imidazole (R07404, EC 6.3.4.18). Catalysed by 5-(carboxyamino)imidazole ribonucleotide synthase: D9753_21205.
(7) 5-Carboxyamino-1-(5-phospho-D-ribosyl)imidazole <=> 1-(5-Phospho-D-ribosyl)-5-amino-4-imidazolecarboxylate (R07405, EC 5.4.99.18). Catalysed by 5-(carboxyamino)imidazole ribonucleotide mutase: purE (D9753_21210).
(8) 1-(5-Phospho-D-ribosyl)-5-amino-4-imidazolecarboxylate <=> 1-(5'-Phosphoribosyl)-5-amino-4-(N-succinocarboxamide)-imidazole. ATP + 1-(5-Phospho-D-ribosyl)-5-amino-4-imidazolecarboxylate + L-Aspartate <=> ADP + Orthophosphate + 1-(5'-Phosphoribosyl)-5-amino-4-(N-succinocarboxamide)-imidazole (R04591, EC 6.3.2.6). Catalysed by phosphoribosylaminoimidazole-succinocarboxamide synthase: D9753_18490.
(9) 1-(5'-Phosphoribosyl)-5-amino-4-(N-succinocarboxamide)-imidazole <=> 1-(5'-Phosphoribosyl)-5-amino-4-imidazolecarboxamide. 1-(5'-Phosphoribosyl)-5-amino-4-(N-succinocarboxamide)-imidazole <=> Fumarate + 1-(5'-Phosphoribosyl)-5-amino-4-imidazolecarboxamide (R04559, EC 4.3.2.2). Catalysed by adenylosuccinate lyase: D9753_30620.
(10) 1-(5'-Phosphoribosyl)-5-amino-4-imidazolecarboxamide => 1-(5'-Phosphoribosyl)-5-formamido-4-imidazolecarboxamide. 10-Formyltetrahydrofolate + 1-(5'-Phosphoribosyl)-5-amino-4-imidazolecarboxamide <=> Tetrahydrofolate + 1-(5'-Phosphoribosyl)-5-formamido-4-imidazolecarboxamide (R04560, EC 2.1.2.3). Catalysed by phosphoribosylaminoimidazolecarboxamide formyltransferase / IMP cyclohydrolase: purH (D9753_13825).
(11) 1-(5'-Phosphoribosyl)-5-formamido-4-imidazolecarboxamide <=> IMP. IMP + H2O <=> 1-(5'-Phosphoribosyl)-5-formamido-4-imidazolecarboxamide (R01127, EC 3.5.4.10). Catalysed by phosphoribosylaminoimidazolecarboxamide formyltransferase / IMP cyclohydrolase: purH.

Purine degradation, xanthine => urea (module M00546, complete in this genome):
(1) Xanthine => Urate. Xanthine + NAD+ + H2O <=> Urate + NADH + H+ (R02103, EC 1.17.1.4). Catalysed by xanthine dehydrogenase YagR molybdenum-binding subunit: D9753_04300, D9753_34705; xanthine dehydrogenase YagS FAD-binding subunit: D9753_04305, D9753_34700; xanthine dehydrogenase YagT iron-sulfur-binding subunit: D9753_04310, D9753_34695.
(2) Urate => 5-Hydroxyisourate. Urate + Oxygen + H2O <=> 5-Hydroxyisourate + Hydrogen peroxide (R02106, EC 1.7.3.3). Catalysed by urate oxidase: pucL (D9753_06965).
(3) 5-Hydroxyisourate => 5-Hydroxy-2-oxo-4-ureido-2,5-dihydro-1H-imidazole-5-carboxylate. 5-Hydroxyisourate + H2O <=> 5-Hydroxy-2-oxo-4-ureido-2,5-dihydro-1H-imidazole-5-carboxylate (R06601, EC 3.5.2.17). Catalysed by 5-hydroxyisourate hydrolase: uraH (D9753_06970).
(4) 5-Hydroxy-2-oxo-4-ureido-2,5-dihydro-1H-imidazole-5-carboxylate => (S)-Allantoin. 5-Hydroxy-2-oxo-4-ureido-2,5-dihydro-1H-imidazole-5-carboxylate <=> (S)-Allantoin + CO2 (R06604, EC 4.1.1.97). Catalysed by 2-oxo-4-hydroxy-4-carboxy-5-ureidoimidazoline decarboxylase: uraD (D9753_06975), D9753_13505.
(5) (S)-Allantoin <=> Allantoate. (S)-Allantoin + H2O <=> Allantoate (R02425, EC 3.5.2.5). Catalysed by allantoinase: allB (D9753_06755).
(6) Allantoate <=> Urea. Allantoate + H2O <=> (S)-Ureidoglycolate + Urea (R02422, EC 3.5.3.4). Catalysed by allantoicase: alc (D9753_06750).

Adenine ribonucleotide degradation, AMP => Urate (module M00958, complete in this genome):
(1) AMP => IMP. Reaction R00181. No gene is listed for this step.
(2) IMP => Inosine. IMP + H2O <=> Inosine + Orthophosphate (R01126, EC 3.1.3.5). Catalysed by 5'-nucleotidase: D9753_19005; 5'-nucleotidase: D9753_22200.
(3) From the substrate of step 1: AMP => Adenosine. AMP + H2O <=> Adenosine + Orthophosphate (R00183, EC 3.1.3.5). Catalysed by 5'-nucleotidase: D9753_19005; 5'-nucleotidase: D9753_22200.
(4) Adenosine => Inosine. Adenosine + H2O <=> Inosine + Ammonia (R01560, EC 3.5.4.4). Catalysed by adenosine deaminase: D9753_13360, D9753_14480, D9753_33035; purine-nucleoside/S-methyl-5'-thioadenosine phosphorylase / adenosine deaminase: pgeF (D9753_26295).
(5) Inosine <=> Hypoxanthine. Inosine + Orthophosphate <=> Hypoxanthine + alpha-D-Ribose 1-phosphate (R01863, EC 2.4.2.1). Catalysed by purine-nucleoside phosphorylase: D9753_13285; purine-nucleoside/S-methyl-5'-thioadenosine phosphorylase / adenosine deaminase: pgeF.
(6) Hypoxanthine => Xanthine. Hypoxanthine + NAD+ + H2O <=> Xanthine + NADH + H+ (R01768, EC 1.17.1.4). Catalysed by xanthine dehydrogenase YagR molybdenum-binding subunit: D9753_04300, D9753_34705; xanthine dehydrogenase YagS FAD-binding subunit: D9753_04305, D9753_34700; xanthine dehydrogenase YagT iron-sulfur-binding subunit: D9753_04310, D9753_34695.
(7) Xanthine => Urate. Reaction R02103 (D9753_04300, D9753_34705, D9753_04305, D9753_34700, D9753_04310, D9753_34695), as in step 1 of module M00546.

Guanine ribonucleotide biosynthesis, IMP => GDP,GTP (module M00050, complete in this genome):
(1) IMP => Xanthosine 5'-phosphate. IMP + NAD+ + H2O <=> Xanthosine 5'-phosphate + NADH + H+ (R01130, EC 1.1.1.205). Catalysed by IMP dehydrogenase: D9753_14025, guaB (D9753_14030).
(2) Xanthosine 5'-phosphate => GMP. ATP + Xanthosine 5'-phosphate + Ammonia <=> AMP + Diphosphate + GMP (R01230, EC 6.3.5.2). Catalysed by GMP synthase (glutamine-hydrolysing): D9753_13970. Alternatively: ATP + Xanthosine 5'-phosphate + L-Glutamine + H2O <=> AMP + Diphosphate + GMP + L-Glutamate (R01231, EC 6.3.5.2). Catalysed by GMP synthase (glutamine-hydrolysing): D9753_13970.
(3) GMP <=> GDP. ATP + GMP <=> ADP + GDP (R00332, EC 2.7.4.8). Catalysed by guanylate kinase: D9753_29535.
(4) GDP <=> GTP. ATP + GDP <=> ADP + GTP (R00330, EC 2.7.4.6). Catalysed by nucleoside-diphosphate kinase: D9753_15910, D9753_23645.

Adenine ribonucleotide biosynthesis, IMP => ADP,ATP (module M00049, complete in this genome):
(1) IMP => N6-(1,2-Dicarboxyethyl)-AMP. GTP + IMP + L-Aspartate <=> GDP + Orthophosphate + N6-(1,2-Dicarboxyethyl)-AMP (R01135, EC 6.3.4.4). Catalysed by adenylosuccinate synthase: D9753_16515.
(2) N6-(1,2-Dicarboxyethyl)-AMP => AMP. N6-(1,2-Dicarboxyethyl)-AMP <=> Fumarate + AMP (R01083, EC 4.3.2.2). Catalysed by adenylosuccinate lyase: D9753_30620.
(3) AMP <=> ADP. ATP + AMP <=> 2 ADP (R00127, EC 2.7.4.3). Catalysed by adenylate kinase: D9753_14275.
(4) ADP <=> ATP. ATP + NDP <=> ADP + Nucleoside triphosphate (R00331, EC 2.7.4.6). Catalysed by nucleoside-diphosphate kinase: D9753_15910, D9753_23645.

Deoxyribonucleotide biosynthesis, ADP/GDP/CDP/UDP => dATP/dGTP/dCTP/dUTP (module M00053, complete in this genome):
(1) ADP => dADP. dADP + Thioredoxin disulfide + H2O <=> Thioredoxin + ADP (R02017, EC 1.17.4.1). Catalysed by ribonucleoside-diphosphate reductase alpha chain: D9753_09035, D9753_11925; ribonucleoside-diphosphate reductase beta chain: D9753_11930.
(2) dADP <=> dATP. ATP + dADP <=> ADP + dATP (R01137, EC 2.7.4.6). Catalysed by nucleoside-diphosphate kinase: D9753_15910, D9753_23645.
(3) New starting compound: GDP => dGDP. dGDP + Thioredoxin disulfide + H2O <=> GDP + Thioredoxin (R02019, EC 1.17.4.1). Catalysed by ribonucleoside-diphosphate reductase alpha chain: D9753_09035, D9753_11925; ribonucleoside-diphosphate reductase beta chain: D9753_11930.
(4) dGDP <=> dGTP. ATP + dGDP <=> ADP + dGTP (R01857, EC 2.7.4.6). Catalysed by nucleoside-diphosphate kinase: D9753_15910, D9753_23645.
(5) New starting compound: CDP => dCDP. dCDP + Thioredoxin disulfide + H2O <=> Thioredoxin + CDP (R02024, EC 1.17.4.1). Catalysed by ribonucleoside-diphosphate reductase alpha chain: D9753_09035, D9753_11925; ribonucleoside-diphosphate reductase beta chain: D9753_11930.
(6) dCDP => dCTP. ATP + dCDP <=> ADP + dCTP (R02326, EC 2.7.4.6). Catalysed by nucleoside-diphosphate kinase: D9753_15910, D9753_23645.
(7) New starting compound: UDP => dUDP. dUDP + Thioredoxin disulfide + H2O <=> Thioredoxin + UDP (R02018, EC 1.17.4.1). Catalysed by ribonucleoside-diphosphate reductase alpha chain: D9753_09035, D9753_11925; ribonucleoside-diphosphate reductase beta chain: D9753_11930.
(8) dUDP => dUTP. ATP + dUDP <=> ADP + dUTP (R02331, EC 2.7.4.6). Catalysed by nucleoside-diphosphate kinase: D9753_15910, D9753_23645.

Guanine ribonucleotide degradation, GMP => Urate (module M00959, partly present):
(1) GMP => Guanosine. GMP + H2O <=> Guanosine + Orthophosphate (R01227, EC 3.1.3.5). Catalysed by 5'-nucleotidase: D9753_19005; 5'-nucleotidase: D9753_22200.
(2) Guanosine <=> Guanine. Guanosine + Orthophosphate <=> Guanine + alpha-D-Ribose 1-phosphate (R02147, EC 2.4.2.1). Catalysed by purine-nucleoside phosphorylase: D9753_13285; purine-nucleoside/S-methyl-5'-thioadenosine phosphorylase / adenosine deaminase: pgeF.
(3) Guanine => Xanthine. Reaction R01676. No gene is listed for this step.
(4) Xanthine => Urate. Reaction R02103 (D9753_04300, D9753_34705, D9753_04305, D9753_34700, D9753_04310, D9753_34695), as in step 1 of module M00546.

Further reactions:
  D-Ribose 5-phosphate => 5-Phospho-alpha-D-ribose 1-diphosphate. ATP + D-Ribose 5-phosphate <=> AMP + 5-Phospho-alpha-D-ribose 1-diphosphate (R01049, EC 2.7.6.1). Catalysed by ribose-phosphate pyrophosphokinase: D9753_20835.
  1-(5'-Phosphoribosyl)-5-amino-4-imidazolecarboxamide <=> 5-Amino-4-imidazolecarboxyamide. 1-(5'-Phosphoribosyl)-5-amino-4-imidazolecarboxamide + Diphosphate <=> 5-Amino-4-imidazolecarboxyamide + 5-Phospho-alpha-D-ribose 1-diphosphate (R04378, EC 2.4.2.7). Catalysed by adenine phosphoribosyltransferase: D9753_29365.
  Adenine => Hypoxanthine. Adenine + H2O <=> Hypoxanthine + Ammonia (R01244, EC 3.5.4.2). Catalysed by adenine deaminase: D9753_23970.
  Hypoxanthine => IMP. IMP + Diphosphate <=> Hypoxanthine + 5-Phospho-alpha-D-ribose 1-diphosphate (R01132, EC 2.4.2.8). Catalysed by hypoxanthine phosphoribosyltransferase: hpt (D9753_15630).
  Adenine <=> Deoxyadenosine. Deoxyadenosine + Orthophosphate <=> Adenine + 2-Deoxy-D-ribose 1-phosphate (R02557, EC 2.4.2.1). Catalysed by purine-nucleoside phosphorylase: D9753_13285.
  dAMP <=> dADP. ATP + dAMP <=> ADP + dADP (R01547, EC 2.7.4.3). Catalysed by adenylate kinase: D9753_14275.
  dAMP <=> Deoxyadenosine. dAMP + H2O <=> Deoxyadenosine + Orthophosphate (R02088, EC 3.1.3.5). Catalysed by 5'-nucleotidase: D9753_19005; 5'-nucleotidase: D9753_22200.
  Deoxyadenosine => Deoxyinosine. Deoxyadenosine + H2O <=> Deoxyinosine + Ammonia (R02556, EC 3.5.4.4). Catalysed by adenosine deaminase: D9753_13360, D9753_14480, D9753_33035.
  Deoxyinosine <=> Hypoxanthine. Deoxyinosine + Orthophosphate <=> Hypoxanthine + 2-Deoxy-D-ribose 1-phosphate (R02748, EC 2.4.2.1). Catalysed by purine-nucleoside phosphorylase: D9753_13285.
  AMP <=> Adenine. AMP + Diphosphate <=> Adenine + 5-Phospho-alpha-D-ribose 1-diphosphate (R00190, EC 2.4.2.7). Catalysed by adenine phosphoribosyltransferase: D9753_29365.
  Adenosine <=> AMP. ATP + Adenosine <=> ADP + AMP (R00185, EC 2.7.1.20). Catalysed by adenosine kinase: D9753_15825, D9753_25920.
  Adenosine <=> Adenine. Adenosine + Orthophosphate <=> Adenine + alpha-D-Ribose 1-phosphate (R01561, EC 2.4.2.1). Catalysed by purine-nucleoside phosphorylase: D9753_13285; purine-nucleoside/S-methyl-5'-thioadenosine phosphorylase / adenosine deaminase: pgeF.
  Xanthine => Xanthosine 5'-phosphate. Xanthosine 5'-phosphate + Diphosphate <=> Xanthine + 5-Phospho-alpha-D-ribose 1-diphosphate (R02142, EC 2.4.2.8). Catalysed by hypoxanthine phosphoribosyltransferase: hpt.
  Xanthosine 5'-phosphate => Xanthosine. Xanthosine 5'-phosphate + H2O <=> Xanthosine + Orthophosphate (R02719, EC 3.1.3.5). Catalysed by 5'-nucleotidase: D9753_19005; 5'-nucleotidase: D9753_22200.
  Xanthosine <=> Xanthine. Xanthosine + Orthophosphate <=> Xanthine + alpha-D-Ribose 1-phosphate (R02297, EC 2.4.2.1). Catalysed by purine-nucleoside phosphorylase: D9753_13285.
  Urea => HCO3- + Ammonia. Urea + 2 H2O <=> HCO3- + 2 Ammonia (R13420, EC 3.5.1.5). Catalysed by urease subunit alpha: D9753_10410, D9753_30735; urease subunit beta: D9753_30730; urease subunit gamma: D9753_30725; urease subunit gamma/beta: ureA (D9753_10415).
  ADP => P1,P4-Bis(5'-adenosyl)tetraphosphate. ADP + ATP <=> Orthophosphate + P1,P4-Bis(5'-adenosyl)tetraphosphate (R00126, EC 2.7.7.53). Catalysed by ATP adenylyltransferase: D9753_29285.
  ATP => 3',5'-Cyclic AMP. ATP <=> 3',5'-Cyclic AMP + Diphosphate (R00089, EC 4.6.1.1). Catalysed by adenylate cyclase: D9753_13230.
  GMP => IMP. IMP + Ammonia + NADP+ <=> GMP + NADPH + H+ (R01134, EC 1.7.1.7). Catalysed by GMP reductase: D9753_29595.
  Guanine => GMP. GMP + Diphosphate <=> Guanine + 5-Phospho-alpha-D-ribose 1-diphosphate (R01229, EC 2.4.2.8). Catalysed by hypoxanthine phosphoribosyltransferase: hpt.
  dGTP => dGMP. dGTP + H2O <=> dGMP + Diphosphate (R01855, EC 3.6.1.-). Catalysed by XTP/dITP diphosphohydrolase: rdgB (D9753_22050).
  dGMP <=> Deoxyguanosine. dGMP + H2O <=> Deoxyguanosine + Orthophosphate (R01968, EC 3.1.3.5). Catalysed by 5'-nucleotidase: D9753_19005; 5'-nucleotidase: D9753_22200.
  dGMP <=> dGDP. ATP + dGMP <=> ADP + dGDP (R02090, EC 2.7.4.8). Catalysed by guanylate kinase: D9753_29535.
  N6-Succino-2-amino-2'-deoxyadenylate => dZMP. N6-Succino-2-amino-2'-deoxyadenylate <=> dZMP + Fumarate (R12851, EC 4.3.2.2). Catalysed by adenylosuccinate lyase: D9753_30620.
  dZMP => dZDP. dZMP + ATP <=> dZDP + ADP (R12852, EC 2.7.4.8). Catalysed by guanylate kinase: D9753_29535.
  dZDP => dZTP. dZDP + ATP <=> dZTP + ADP (R12853, EC 2.7.4.6). Catalysed by nucleoside-diphosphate kinase: D9753_15910, D9753_23645.
  Deoxyguanosine <=> Guanine. Deoxyguanosine + Orthophosphate <=> Guanine + 2-Deoxy-D-ribose 1-phosphate (R01969, EC 2.4.2.1). Catalysed by purine-nucleoside phosphorylase: D9753_13285.
  dGTP => Deoxyguanosine. dGTP + H2O <=> Deoxyguanosine + Triphosphate (R01856, EC 3.1.5.1). Catalysed by dGTPase: D9753_24315.
  GTP => Guanosine 3'-diphosphate 5'-triphosphate. ATP + GTP <=> AMP + Guanosine 3'-diphosphate 5'-triphosphate (R00429, EC 2.7.6.5). Catalysed by GTP diphosphokinase / guanosine-3',5'-bis(diphosphate) 3'-diphosphatase: D9753_09155.
  Guanosine 3'-diphosphate 5'-triphosphate <=> Guanosine 3',5'-bis(diphosphate). Guanosine 3'-diphosphate 5'-triphosphate + H2O <=> Guanosine 3',5'-bis(diphosphate) + Orthophosphate (R03409, EC 3.6.1.11, 3.6.1.40). Catalysed by exopolyphosphatase / guanosine-5'-triphosphate,3'-diphosphate pyrophosphatase: D9753_02220, D9753_15395, D9753_20985.
  Guanosine 3',5'-bis(diphosphate) <=> GDP. Guanosine 3',5'-bis(diphosphate) + H2O <=> GDP + Diphosphate (R00336, EC 3.1.7.2). Catalysed by GTP diphosphokinase / guanosine-3',5'-bis(diphosphate) 3'-diphosphatase: D9753_09155.
  GTP => 3',5'-Cyclic GMP. GTP <=> 3',5'-Cyclic GMP + Diphosphate (R00434, EC 4.6.1.1). Catalysed by adenylate cyclase: D9753_13230.
  IDP <=> ITP. ATP + IDP <=> ADP + ITP (R00722, EC 2.7.4.6). Catalysed by nucleoside-diphosphate kinase: D9753_15910, D9753_23645.
  ITP => IMP. ITP + H2O <=> IMP + Diphosphate (R00720, EC 3.6.1.66). Catalysed by XTP/dITP diphosphohydrolase: rdgB.
  alpha-D-Ribose 1-phosphate <=> D-Ribose 5-phosphate (R01057, EC 5.4.2.2). Catalysed by phosphoglucomutase: D9753_33670.
  XTP => Xanthosine 5'-phosphate. XTP + H2O <=> Xanthosine 5'-phosphate + Diphosphate (R02720, EC 3.6.1.66). Catalysed by XTP/dITP diphosphohydrolase: rdgB.
  dIDP <=> dITP. ATP + dIDP <=> ADP + dITP (R03530, EC 2.7.4.6). Catalysed by nucleoside-diphosphate kinase: D9753_15910, D9753_23645.
  dITP => 2'-Deoxyinosine 5'-phosphate. dITP + H2O <=> 2'-Deoxyinosine 5'-phosphate + Diphosphate (R03531, EC 3.6.1.66). Catalysed by XTP/dITP diphosphohydrolase: rdgB.
  2',3'-Cyclic AMP => 3'-AMP. 2',3'-Cyclic AMP + H2O <=> 3'-AMP (R03537, EC 3.1.4.16). Catalysed by 2',3'-cyclic-nucleotide 2'-phosphodiesterase / 3'-nucleotidase: D9753_26595.
  3'-AMP => Adenosine. 3'-AMP + H2O <=> Adenosine + Orthophosphate (R01562, EC 3.1.3.6). Catalysed by 2',3'-cyclic-nucleotide 2'-phosphodiesterase / 3'-nucleotidase: D9753_26595.
  2',3'-Cyclic GMP => Guanosine 3'-phosphate. 2',3'-Cyclic GMP + H2O <=> Guanosine 3'-phosphate (R05135, EC 3.1.4.16). Catalysed by 2',3'-cyclic-nucleotide 2'-phosphodiesterase / 3'-nucleotidase: D9753_26595.
  Guanosine 3'-phosphate => Guanosine. Guanosine 3'-phosphate + H2O <=> Guanosine + Orthophosphate (R02148, EC 3.1.3.6). Catalysed by 2',3'-cyclic-nucleotide 2'-phosphodiesterase / 3'-nucleotidase: D9753_26595.
  Sulfate => Adenylyl sulfate. ATP + Sulfate <=> Diphosphate + Adenylyl sulfate (R00529, EC 2.7.7.4). Catalysed by sulfate adenylyltransferase subunit 1: D9753_07495; sulfate adenylyltransferase subunit 2: cysD (D9753_07490).
  Adenylyl sulfate => 3'-Phosphoadenylyl sulfate. ATP + Adenylyl sulfate <=> ADP + 3'-Phosphoadenylyl sulfate (R00509, EC 2.7.1.25). Catalysed by adenylylsulfate kinase: cysC (D9753_07485).
  Adenylyl sulfate => P1,P4-Bis(5'-adenosyl)tetraphosphate. Adenylyl sulfate + ATP <=> Sulfate + P1,P4-Bis(5'-adenosyl)tetraphosphate (R01618, EC 2.7.7.53). Catalysed by ATP adenylyltransferase: D9753_29285.

Compounds on the reference map, across all species:
ATP; ADP; CO2; Ammonia; AMP; GDP; Glycine; DNA; GTP; RNA; Glyoxylate; 3'-Phosphoadenylyl sulfate; Adenosine 3',5'-bisphosphate; Sulfate; L-Glutamine; ITP; Urea; IDP; D-Ribose 5-phosphate; 5-Phospho-alpha-D-ribose 1-diphosphate; IMP; dATP; GMP; Adenine; Carbamoyl phosphate; dADP; Oxalate; Adenosine; Adenylyl sulfate; Guanine; Hypoxanthine; dGTP; HCO3-; Inosine; ADP-ribose; Deoxyguanosine; dAMP; dGDP; dGMP; Urate; Xanthine; Guanosine; Allantoate; Deoxyadenosine; 3',5'-Cyclic AMP; (S)-Ureidoglycolate; alpha-D-Ribose 1-phosphate; Xanthosine 5'-phosphate; XTP; Oxalureate; 3',5'-Cyclic GMP; Guanosine 3',5'-bis(diphosphate); P1,P4-Bis(5'-adenosyl)tetraphosphate; P1,P4-Bis(5'-guanosyl) tetraphosphate; dIDP; dITP; 3'-AMP; Oxamate; Xanthosine; (S)-Ureidoglycine; (R)(-)-Allantoin; (S)-Allantoin; 2',3'-Cyclic AMP; N-Formiminoglycine; 5-Phosphoribosylamine; Aminoimidazole ribotide; Adenosine tetraphosphate; Inosine 5'-tetraphosphate; N6-(1,2-Dicarboxyethyl)-AMP; 5'-Phosphoribosylglycinamide; 5-Amino-4-imidazolecarboxyamide; 5'-Phosphoribosyl-N-formylglycinamide; P1,P4-Bis(5'-xanthosyl) tetraphosphate; Guanosine 3'-diphosphate 5'-triphosphate; 2-(Formamido)-N1-(5'-phosphoribosyl)acetamidine; 1-(5'-Phosphoribosyl)-5-amino-4-imidazolecarboxamide; 1-(5'-Phosphoribosyl)-5-formamido-4-imidazolecarboxamide; 1-(5-Phospho-D-ribosyl)-5-amino-4-imidazolecarboxylate; 1-(5'-Phosphoribosyl)-5-amino-4-(N-succinocarboxamide)-imidazole; 5-Aminoimidazole; Deoxyinosine; Urate-3-ribonucleoside; 5-Ureido-4-imidazole carboxylate; 5-Amino-4-imidazole carboxylate; Acetyl adenylate; Guanosine 3'-phosphate; 2',3'-Cyclic GMP; Imidazolone; 2'-Deoxyinosine 5'-phosphate; P1,P3-Bis(5'-adenosyl) triphosphate; 5'-Benzoylphosphoadenosine; 5'-Butyrylphosphoinosine; 5-Hydroxyisourate; 5-Hydroxy-2-oxo-4-ureido-2,5-dihydro-1H-imidazole-5-carboxylate; 5-Carboxyamino-1-(5-phospho-D-ribosyl)imidazole; N6-Succino-2-amino-2'-deoxyadenylate; dZMP; dZDP; dZTP; 8-Hydroxyadenine; 2,8-Dihydroxyadenine

Modules complete in this genome:
  De novo purine biosynthesis, PRPP + glutamine => IMP (M00048)
  Adenine ribonucleotide biosynthesis, IMP => ADP,ATP (M00049)
  Guanine ribonucleotide biosynthesis, IMP => GDP,GTP (M00050)
  Deoxyribonucleotide biosynthesis, ADP/GDP/CDP/UDP => dATP/dGTP/dCTP/dUTP (M00053)
  PRPP biosynthesis, ribose-5P => PRPP (M00005)
  Purine degradation, xanthine => urea (M00546)
  Adenine ribonucleotide degradation, AMP => Urate (M00958)

Related pathways:
  Pentose phosphate pathway; Arginine biosynthesis; Alanine, aspartate and glutamate metabolism; Glycine, serine and threonine metabolism; Histidine metabolism; Glyoxylate and dicarboxylate metabolism; Thiamine metabolism; Riboflavin metabolism; Folate biosynthesis
